Organism: Streptomyces swartbergensis. Proteins placed by automatic annotation (unreviewed entries).

Other members. Genes: pafA (CA983_12575, A0A243S5L6)

Pathway: protein pupylation (protein modification) in Streptomyces swartbergensis.
